Protein homeostasis > ubiquitin-proteasome system > 26S proteasome > 20S core particle > beta-type components > component beta type-2
Avicennia marina, MapMan bin assignment (PLAZA 5.0)

Identifier: 19.2.5.1.2.2
Parent bin: Protein homeostasis > ubiquitin-proteasome system > 26S proteasome > 20S core particle > beta-type components

Genes assigned to this bin (2):
- MSTRG.551
- MSTRG.7950
